Glycolysis in Cellulomonas xylanilytica

Class: Carbohydrate degradation. Proteins placed by automatic annotation (unreviewed entries).

Sub-pathway: D-glyceraldehyde 3-phosphate and glycerone phosphate from D-glucose
Step 2 of 4: glucose-6-phosphate isomerase (EC 5.3.1.9). Genes: pgi (CXY01_37110, A0A510VB30)
  alpha-D-glucose 6-phosphate = beta-D-fructose 6-phosphate [RHEA:11816]
Step 3 of 4: diphosphate--fructose-6-phosphate 1-phosphotransferase (EC 2.7.1.90). Genes: pfp (CXY01_02370, A0A510UYH3)
  beta-D-fructose 6-phosphate + diphosphate = beta-D-fructose 1,6-bisphosphate + phosphate + H(+) [RHEA:13613]
Step 3 of 4: 6-phosphofructokinase (EC 2.7.1.11). Genes: pfkA (CXY01_14940, A0A510V259)
  beta-D-fructose 6-phosphate + ATP = beta-D-fructose 1,6-bisphosphate + ADP + H(+) [RHEA:16109]
Step 4 of 4: fructose-bisphosphate aldolase (EC 4.1.2.13). Genes: CXY01_08170 (A0A510V059)
  beta-D-fructose 1,6-bisphosphate = D-glyceraldehyde 3-phosphate + dihydroxyacetone phosphate [RHEA:14729]

Sub-pathway: D-glyceraldehyde 3-phosphate from glycerone phosphate
Step 1 of 1: triose-phosphate isomerase (EC 5.3.1.1). Genes: tpiA (CXY01_14740, A0A510V237)
  D-glyceraldehyde 3-phosphate = dihydroxyacetone phosphate [RHEA:18585]

Sub-pathway: pyruvate from D-glyceraldehyde 3-phosphate
Step 2 of 5: phosphoglycerate kinase (EC 2.7.2.3). Genes: pgk (CXY01_14750, A0A510V726)
  (2R)-3-phosphoglycerate + ATP = (2R)-3-phospho-glyceroyl phosphate + ADP [RHEA:14801]
Step 3 of 5: phosphoglycerate mutase (2,3-diphosphoglycerate-dependent) (EC 5.4.2.11); phosphoglycerate mutase (2,3-diphosphoglycerate-independent) (EC 5.4.2.12). Genes: gpm (CXY01_38990, A0A510V937)
  (2R)-2-phosphoglycerate = (2R)-3-phosphoglycerate [RHEA:15901]
Step 4 of 5: phosphopyruvate hydratase (EC 4.2.1.11). Genes: eno1 (CXY01_18190, A0A510V342)
  (2R)-2-phosphoglycerate = phosphoenolpyruvate + H2O [RHEA:10164]
Step 5 of 5: pyruvate kinase (EC 2.7.1.40). Genes: CXY01_16520 (A0A510V2K8)
  pyruvate + ATP = phosphoenolpyruvate + ADP + H(+) [RHEA:18157]
